Organism: Gossypium raimondii
Source: PlantRegMap
Method: promoter scan with the factor's binding motif, no further support

Genes with the motif in their promoter (598):
Gorai.005G249700, Gorai.007G182800, Gorai.007G080600, Gorai.012G091100, Gorai.012G126800, Gorai.010G248000, Gorai.008G076500, Gorai.007G269400, Gorai.007G033000, Gorai.009G261000, Gorai.004G247500, Gorai.012G021200, Gorai.005G039100, Gorai.005G050600, Gorai.008G188400, Gorai.004G111500, Gorai.006G063600, Gorai.003G115300, Gorai.008G039000, Gorai.011G074700, Gorai.013G098400, Gorai.008G227700, Gorai.011G273900, Gorai.006G223000, Gorai.009G176800,
Gorai.009G107100, Gorai.008G029100, Gorai.010G139700, Gorai.005G051200, Gorai.009G363600, Gorai.009G080500, Gorai.006G037200, Gorai.009G419500, Gorai.001G238700, Gorai.006G143900, Gorai.009G078700, Gorai.013G017000, Gorai.009G171500, Gorai.013G047700, Gorai.005G224500, Gorai.012G079000, Gorai.009G059600, Gorai.010G074900, Gorai.009G131700, Gorai.012G070600, Gorai.002G033400, Gorai.007G164100, Gorai.005G101400, Gorai.008G092900, Gorai.013G004300,
Gorai.003G083300, Gorai.005G262600, Gorai.012G096400, Gorai.011G064900, Gorai.010G249400, Gorai.007G230200, Gorai.008G172600, Gorai.010G002600, Gorai.013G106500, Gorai.005G179100, Gorai.008G275000, Gorai.007G107400, Gorai.004G107000, Gorai.005G169700, Gorai.013G028200, Gorai.013G151700, Gorai.004G167600, Gorai.005G048600, Gorai.008G106700, Gorai.002G178300, Gorai.008G140700, Gorai.010G197500, Gorai.002G167600, Gorai.002G193000, Gorai.004G141300,
Gorai.003G001500, Gorai.002G134800, Gorai.005G040900, Gorai.010G219800, Gorai.009G057200, Gorai.013G105100, Gorai.004G113100, Gorai.001G260000, Gorai.004G212700, Gorai.007G128200, Gorai.010G203500, Gorai.012G004100, Gorai.011G125100, Gorai.003G042600, Gorai.012G132200, Gorai.001G143700, Gorai.007G090400, Gorai.011G012500, Gorai.008G270600, Gorai.004G246700, Gorai.009G201600, Gorai.001G106600, Gorai.012G060600, Gorai.005G262500, Gorai.009G007500,
Gorai.009G386600, Gorai.004G287400, Gorai.013G176900, Gorai.007G243600, Gorai.011G287200, Gorai.011G125500, Gorai.005G036100, Gorai.013G213100, Gorai.008G297300, Gorai.003G071100, Gorai.004G009600, Gorai.009G171200, Gorai.011G126500, Gorai.008G051700, Gorai.006G071600, Gorai.005G182900, Gorai.005G085300, Gorai.009G191200, Gorai.002G165800, Gorai.011G203900, Gorai.005G241700, Gorai.012G167300, Gorai.002G119800, Gorai.009G193100, Gorai.009G364200,
Gorai.007G270500, Gorai.009G108300, Gorai.001G010000, Gorai.010G010500, Gorai.002G245600, Gorai.013G090400, Gorai.007G162000, Gorai.013G266600, Gorai.009G237200, Gorai.012G137400, Gorai.007G296800, Gorai.006G165500, Gorai.002G054800, Gorai.007G269500, Gorai.004G118500, Gorai.013G050600, Gorai.003G134900, Gorai.004G277000, Gorai.010G221900, Gorai.011G256400, Gorai.008G014000, Gorai.006G182000, Gorai.008G010000, Gorai.007G232600, Gorai.001G072100,
Gorai.009G252600, Gorai.011G228100, Gorai.003G125600, Gorai.008G176300, Gorai.010G065500, Gorai.007G302900, Gorai.004G266300, Gorai.012G032200, Gorai.008G094400, Gorai.002G201500, Gorai.003G140800, Gorai.011G031900, Gorai.002G048900, Gorai.008G016300, Gorai.008G090000, Gorai.007G088500, Gorai.001G155700, Gorai.011G044400, Gorai.002G078400, Gorai.005G053100, Gorai.001G030200, Gorai.008G115700, Gorai.004G265900, Gorai.013G060400, Gorai.007G095300,
Gorai.002G166900, Gorai.009G254600, Gorai.007G181500, Gorai.009G054000, Gorai.008G149200, Gorai.002G099800, Gorai.010G061700, Gorai.009G131000, Gorai.009G292500, Gorai.006G248700, Gorai.005G165300, Gorai.009G261800, Gorai.001G116300, Gorai.005G020700, Gorai.010G119100, Gorai.012G131700, Gorai.006G224600, Gorai.009G158400, Gorai.002G063100, Gorai.003G081600, Gorai.001G202100, Gorai.009G440000, Gorai.005G075000, Gorai.006G135600, Gorai.004G284300,
Gorai.009G308100, Gorai.013G099100, Gorai.006G052000, Gorai.009G265600, Gorai.002G248400, Gorai.004G150400, Gorai.010G074400, Gorai.003G050000, Gorai.001G032300, Gorai.011G264400, Gorai.003G136300, Gorai.009G440900, Gorai.007G179300, Gorai.003G170700, Gorai.011G125600, Gorai.010G050300, Gorai.011G211400, Gorai.009G447100, Gorai.009G009500, Gorai.006G062300, Gorai.011G015600, Gorai.007G270700, Gorai.009G209800, Gorai.010G161600, Gorai.012G094600,
Gorai.008G051200, Gorai.009G001100, Gorai.001G204500, Gorai.003G139100, Gorai.013G013600, Gorai.013G110200, Gorai.007G270800, Gorai.008G191900, Gorai.007G248700, Gorai.011G079900, Gorai.013G097400, Gorai.007G077500, Gorai.009G186800, Gorai.009G439000, Gorai.003G053000, Gorai.005G099600, Gorai.004G209100, Gorai.007G126600, Gorai.009G033800, Gorai.010G039200, Gorai.008G072200, Gorai.013G103100, Gorai.009G193700, Gorai.007G101800, Gorai.003G095600,
Gorai.010G039400, Gorai.004G117000, Gorai.012G022800, Gorai.009G439400, Gorai.008G145400, Gorai.008G004800, Gorai.003G021700, Gorai.009G447600, Gorai.003G055300, Gorai.004G196200, Gorai.003G054900, Gorai.012G017000, Gorai.004G187200, Gorai.010G202200, Gorai.012G003500, Gorai.005G099500, Gorai.008G266600, Gorai.009G075700, Gorai.004G190500, Gorai.011G199500, Gorai.012G123600, Gorai.011G081200, Gorai.007G039900, Gorai.003G135800, Gorai.008G167900,
Gorai.007G161000, Gorai.010G146400, Gorai.007G220100, Gorai.006G230300, Gorai.001G239100, Gorai.005G265100, Gorai.009G065000, Gorai.009G160200, Gorai.013G100900, Gorai.002G192400, Gorai.013G062700, Gorai.008G056600, Gorai.010G029500, Gorai.013G211100, Gorai.009G219300, Gorai.010G195000, Gorai.006G071000, Gorai.004G205400, Gorai.009G439600, Gorai.003G052600, Gorai.005G036600, Gorai.012G155800, Gorai.001G154100, Gorai.005G103400, Gorai.007G061300,
Gorai.009G059900, Gorai.008G222800, Gorai.008G108800, Gorai.009G429400, Gorai.004G164400, Gorai.001G161500, Gorai.008G287000, Gorai.007G092300, Gorai.009G386100, Gorai.006G071500, Gorai.012G132500, Gorai.001G002200, Gorai.008G100200, Gorai.008G273700, Gorai.005G244700, Gorai.003G113200, Gorai.001G138200, Gorai.009G328500, Gorai.013G259800, Gorai.007G194400, Gorai.006G172900, Gorai.006G249100, Gorai.007G270100, Gorai.009G182400, Gorai.010G216700,
Gorai.003G084600, Gorai.007G192400, Gorai.012G112500, Gorai.008G021100, Gorai.009G062700, Gorai.008G232600, Gorai.009G184300, Gorai.005G117700, Gorai.002G153500, Gorai.005G139400, Gorai.002G077600, Gorai.002G012100, Gorai.005G108600, Gorai.012G116400, Gorai.010G162700, Gorai.001G178200, Gorai.009G002200, Gorai.002G164600, Gorai.001G105100, Gorai.008G145200, Gorai.008G153600, Gorai.005G250500, Gorai.005G036800, Gorai.001G059000, Gorai.002G178800,
Gorai.004G228800, Gorai.001G002900, Gorai.003G063700, Gorai.001G053900, Gorai.008G125000, Gorai.005G207100, Gorai.002G170400, Gorai.009G021200, Gorai.002G137000, Gorai.008G237200, Gorai.011G007800, Gorai.011G258000, Gorai.006G240200, Gorai.009G260700, Gorai.009G226100, Gorai.011G225200, Gorai.007G036400, Gorai.004G112000, Gorai.007G051700, Gorai.010G205500, Gorai.009G136400, Gorai.006G201500, Gorai.007G052900, Gorai.005G125200, Gorai.012G041800,
Gorai.004G160100, Gorai.005G159300, Gorai.013G012400, Gorai.004G159600, Gorai.006G109700, Gorai.002G205500, Gorai.007G067700, Gorai.008G260800, Gorai.012G067600, Gorai.001G239800, Gorai.001G235700, Gorai.004G147800, Gorai.012G166200, Gorai.009G074700, Gorai.006G068900, Gorai.008G065600, Gorai.013G183100, Gorai.006G027900, Gorai.013G202900, Gorai.007G253600, Gorai.002G040300, Gorai.013G141400, Gorai.011G287500, Gorai.005G227400, Gorai.005G104700,
Gorai.004G031900, Gorai.004G211900, Gorai.008G169200, Gorai.006G023100, Gorai.013G034900, Gorai.002G161800, Gorai.003G165200, Gorai.007G076700, Gorai.004G079200, Gorai.007G006200, Gorai.009G261300, Gorai.013G120300, Gorai.001G030900, Gorai.007G365000, Gorai.009G094800, Gorai.005G226600, Gorai.008G026300, Gorai.009G003100, Gorai.008G109100, Gorai.011G016900, Gorai.011G071500, Gorai.005G031800, Gorai.006G143100, Gorai.007G080800, Gorai.002G014200,
Gorai.009G156600, Gorai.009G059800, Gorai.002G222200, Gorai.008G040600, Gorai.008G278100, Gorai.004G032100, Gorai.011G265500, Gorai.007G284500, Gorai.008G208800, Gorai.007G321000, Gorai.007G133300, Gorai.006G265700, Gorai.009G215200, Gorai.011G055300, Gorai.009G210800, Gorai.006G013900, Gorai.007G241300, Gorai.001G192000, Gorai.002G127600, Gorai.005G118500, Gorai.002G009900, Gorai.013G160400, Gorai.013G028300, Gorai.006G148300, Gorai.008G036200,
Gorai.003G175300, Gorai.002G089100, Gorai.004G119500, Gorai.007G120300, Gorai.009G063700, Gorai.011G252400, Gorai.001G029600, Gorai.006G105700, Gorai.010G011500, Gorai.007G352100, Gorai.009G099400, Gorai.009G446400, Gorai.N011700, Gorai.009G348400, Gorai.006G220600, Gorai.003G022800, Gorai.001G003000, Gorai.002G144700, Gorai.005G016300, Gorai.009G276100, Gorai.003G135700, Gorai.002G196900, Gorai.003G065200, Gorai.001G030000, Gorai.001G162500,
Gorai.008G129700, Gorai.010G057000, Gorai.006G105000, Gorai.008G007700, Gorai.012G008100, Gorai.009G270800, Gorai.008G017400, Gorai.011G213500, Gorai.012G139900, Gorai.011G278500, Gorai.006G045600, Gorai.006G144200, Gorai.013G063600, Gorai.004G045300, Gorai.007G264900, Gorai.006G050800, Gorai.008G274200, Gorai.007G115900, Gorai.009G002300, Gorai.010G171900, Gorai.005G118800, Gorai.002G044600, Gorai.001G214900, Gorai.010G008800, Gorai.010G031500,
Gorai.010G066300, Gorai.005G189100, Gorai.010G035500, Gorai.002G090500, Gorai.009G339300, Gorai.009G239600, Gorai.006G106500, Gorai.013G139400, Gorai.005G174200, Gorai.011G071300, Gorai.009G444900, Gorai.007G127600, Gorai.003G000300, Gorai.009G345200, Gorai.008G286600, Gorai.006G113000, Gorai.011G291100, Gorai.002G236800, Gorai.002G047800, Gorai.009G074500, Gorai.007G208200, Gorai.001G195300, Gorai.009G227500, Gorai.009G448100, Gorai.008G217500,
Gorai.004G170800, Gorai.009G267700, Gorai.012G033400, Gorai.011G157800, Gorai.008G100800, Gorai.004G163400, Gorai.009G095600, Gorai.004G202200, Gorai.012G172200, Gorai.007G269800, Gorai.011G240700, Gorai.007G103400, Gorai.012G067500, Gorai.011G214200, Gorai.003G092100, Gorai.008G118400, Gorai.007G023300, Gorai.009G236500, Gorai.007G023000, Gorai.013G237200, Gorai.006G126700, Gorai.010G171100, Gorai.004G278300, Gorai.003G118400, Gorai.009G066700,
Gorai.013G161600, Gorai.012G066500, Gorai.012G163100, Gorai.002G228200, Gorai.N006600, Gorai.001G202700, Gorai.002G033800, Gorai.013G079200, Gorai.009G164900, Gorai.007G182600, Gorai.005G018800, Gorai.009G047400, Gorai.004G272500, Gorai.002G258300, Gorai.004G131300, Gorai.004G002000, Gorai.011G227900, Gorai.004G119300, Gorai.011G280800, Gorai.009G266200, Gorai.005G119300, Gorai.005G043100, Gorai.001G143800, Gorai.012G010400, Gorai.004G100700,
Gorai.005G037300, Gorai.002G123700, Gorai.009G385000, Gorai.011G275100, Gorai.002G146100, Gorai.001G014600, Gorai.007G099900, Gorai.007G331000, Gorai.009G316600, Gorai.007G210000, Gorai.009G103100, Gorai.006G047500, Gorai.001G119600, Gorai.006G136200, Gorai.010G039300, Gorai.011G059900, Gorai.001G185300, Gorai.003G085500, Gorai.009G311600, Gorai.007G234200, Gorai.011G017800, Gorai.009G138900, Gorai.004G005200

Regulon: Gorai.007G216700 targets
